Nonribosomal peptide structures - Achromobacter aegrifaciens
KEGG pathway aaeg01054
Organism: Achromobacter aegrifaciens (Prokaryotes > Bacteria > Betaproteobacteria > Achromobacter)
Genes are placed on KEGG's reference pathway by orthology. The organism may not use every step.
Class: Metabolism > Metabolism of terpenoids and polyketides

Genes:
  RA224_16595: amino acid racemase [K01779; EC 5.1.1.13]
  RA224_20900: amino acid racemase [K01779; EC 5.1.1.13]
